# Folate transport and metabolism - Planctobacterium marinum
KEGG pathway pmaw04981
Organism: Planctobacterium marinum (Prokaryotes > Bacteria > other Gammaproteobacteria > Planctobacterium)
The steps and any description are KEGG's general ones. This genome's genes are matched to them by orthology.
Only part of this genome's gene assignments is listed here.
Class: Organismal Systems > Digestive system

Genes:
folA (MACH26_09310): dihydrofolate reductase [K00287; EC 1.5.1.3]
MACH26_16340: hypothetical protein [K00548; EC 2.1.1.13]
thyA (MACH26_10920): thymidylate synthase [K00560; EC 2.1.1.45]
glyA (MACH26_30760): serine hydroxymethyltransferase [K00600; EC 2.1.2.1]
MACH26_13520: 5-formyltetrahydrofolate cyclo-ligase [K01934; EC 6.3.3.2]
